Carbohydrate metabolism > gluconeogenesis
Eragrostis curvula, MapMan bin assignment (PLAZA 5.0)

Identifier: 3.10
Parent bin: Carbohydrate metabolism
Child terms with annotated genes: Carbohydrate metabolism > gluconeogenesis > phosphoenolpyruvate carboxykinase (1); Carbohydrate metabolism > gluconeogenesis > pyruvate orthophosphate dikinase activity (4); Carbohydrate metabolism > gluconeogenesis > cytosolic fructose-1,6-bisphosphatase (3)

Carbohydrate metabolism > gluconeogenesis > phosphoenolpyruvate carboxykinase (1):
EJB05_07288

Carbohydrate metabolism > gluconeogenesis > pyruvate orthophosphate dikinase activity (4):
EJB05_12178, EJB05_05992, EJB05_11992, EJB05_35468

Carbohydrate metabolism > gluconeogenesis > cytosolic fructose-1,6-bisphosphatase (3):
EJB05_35696, EJB05_18330, EJB05_35748
